iron reduction and absorption

Organism: Panicum virgatum
Source: SwitchgrassCyc enzyme list, placed on PMN pathways by enzyme name (computationally predicted pathway/genome database)

Identifier: PWY-5934
Synonyms: Fe(III)-reduction; Fe(II) transport; Fe(III)-chelation and Fe(II) transport; strategy I iron uptake
Pathway class: Iron Metabolism
Evidence in the reference record: experimental
References: PMID 10067892, 11389759, 12084823

Summary (from the reference record of this pathway):
Iron deficiency effects all aspects of plant development especially photosynthesis, respiration, and growth processes. Though abundant in soil iron is frequently in an insoluble form and consequently plants have evolved several tightly regulated strategies to absorb this vital micronutrient. Chelation of Fe3+ by secreted molecules from the plant roots is one such strategy [PMID 17449639]. Under low Fe conditions an iron chelate reductase is induced wich reduce the Fe3+ to Fe2+. This is then taken into the plant by Fe-regulated transporters in the roots, this mechanism is wide spread in non graminaceous plants.

Reactions in order:
1. 2 siderophore-bound Fe(III) + NADH => 2 siderophore-bound Fe(II) + NAD+ + H+ (EC 1.16.1.7; FERRIC-CHELATE-REDUCTASE-RXN)
   enzyme: ferric-chelate reductase (NADH), encoded by Pavir.7KG174155, Pavir.7NG188200
2. a siderophore-bound Fe(II) + H+ => a siderophore + Fe2+ (RXN-14960; spontaneous)
3. 2 Fe2+ [out] => 2 Fe2+ [in] (TRANS-RXN-171; location: extracellular space to cytosol)
   enzyme: iron regulated transporter, encoded by Pavir.9KG070557, Pavir.9KG062200, Pavir.9NG168400

Genes (5): Pavir.7KG174155, Pavir.7NG188200, Pavir.9KG070557, Pavir.9KG062200, Pavir.9NG168400
